Pathway: Autophagy - animal - Lottia gigantea (owl limpet)
KEGG pathway lgi04140
Organism: Lottia gigantea (owl limpet) (Eukaryotes > Animals > other Protostomes > Mollusks)
The steps and any description are KEGG's general ones. This genome's genes are matched to them by orthology.
Class: Cellular Processes > Transport and catabolism

Autophagy (or macroautophagy) is a cellular catabolic pathway involving in protein degradation, organelle turnover, and non-selective breakdown of cytoplasmic components, which is evolutionarily conserved among eukaryotes and exquisitely regulated. This progress initiates with production of the autophagosome, a double-membrane intracellular structure of reticular origin that engulfs cytoplasmic contents and ultimately fuses with lysosomes for cargo degradation. Autophagy is regulated in response to extra- or intracellular stress and signals such as starvation, growth factor deprivation and ER stress. Constitutive level of autophagy plays an important role in cellular homeostasis and maintains quality control of essential cellular components.

## Interactions and regulation (reference wiring, genes placed by orthology)
* Key: -> activation, -| inhibition, => induced expression, =| repressed expression, --- binding, -+- dissociation, ..> indirect effect, -/- lost interaction, ... state change.
* LOTGIDRAFT_232734 [INS] -> LOTGIDRAFT_104408 [KRAS] group (LOTGIDRAFT_104408 [KRAS], LOTGIDRAFT_207643 [KRAS], LOTGIDRAFT_126707 [MRAS], LOTGIDRAFT_107327 [RRAS2]) (indirect effect)
* LOTGIDRAFT_104408 [KRAS] group -> LOTGIDRAFT_111786 [PDPK1] (indirect effect)
* LOTGIDRAFT_179045 [PIK3CA_B_D]/LOTGIDRAFT_205708 [PIK3CA_B_D]/LOTGIDRAFT_230612 [PIK3R1_2_3] -> Phosphatidylinositol-3,4,5-trisphosphate (phosphorylation)
* Phosphatidylinositol-3,4,5-trisphosphate -> LOTGIDRAFT_111786 [PDPK1]
* LOTGIDRAFT_195725 [PTEN] -| Phosphatidylinositol-3,4,5-trisphosphate (dephosphorylation)
* LOTGIDRAFT_132393 [MAP2K1] -> LOTGIDRAFT_231535 [ERK] (phosphorylation)
* LOTGIDRAFT_231535 [ERK] -> LOTGIDRAFT_61259 [TSC2] (phosphorylation)
* LOTGIDRAFT_61259 [TSC2] -| LOTGIDRAFT_212557 [RHEB]
* LOTGIDRAFT_212557 [RHEB] -> the complex of LOTGIDRAFT_230228 [RAPTOR] + LOTGIDRAFT_152422 [DEPTOR] + LOTGIDRAFT_214800 [MTOR] + LOTGIDRAFT_231573 [AKT1S1] + LOTGIDRAFT_212084 [MLST8]
* the complex of LOTGIDRAFT_230228 [RAPTOR] + LOTGIDRAFT_152422 [DEPTOR] + LOTGIDRAFT_214800 [MTOR] + LOTGIDRAFT_231573 [AKT1S1] + LOTGIDRAFT_212084 [MLST8] -> LOTGIDRAFT_232515 [IGBP1]; LOTGIDRAFT_134650 [RPS6KB]
* the complex of LOTGIDRAFT_230228 [RAPTOR] + LOTGIDRAFT_152422 [DEPTOR] + LOTGIDRAFT_214800 [MTOR] + LOTGIDRAFT_231573 [AKT1S1] + LOTGIDRAFT_212084 [MLST8] -| LOTGIDRAFT_117004 [ULK2]; LOTGIDRAFT_228548 [ATG13] (phosphorylation)
* LOTGIDRAFT_232515 [IGBP1] -> LOTGIDRAFT_184125 [PPP2C]
* LOTGIDRAFT_184125 [PPP2C] -| LOTGIDRAFT_117004 [ULK2] (dephosphorylation)
* LOTGIDRAFT_117004 [ULK2] -> LOTGIDRAFT_197758 [ATG2]; LOTGIDRAFT_228548 [ATG13]; LOTGIDRAFT_226844 [BECN]; LOTGIDRAFT_232675 [SMCR8] (phosphorylation)
* LOTGIDRAFT_117004 [ULK2] -> LOTGIDRAFT_234926 [ATG14L]
* LOTGIDRAFT_117004 [ULK2] --- LOTGIDRAFT_187630 [ATG101]
* LOTGIDRAFT_228548 [ATG13] -> LOTGIDRAFT_137839 [ATG9]; LOTGIDRAFT_234926 [ATG14L]; LOTGIDRAFT_172080 [VMP1]
* LOTGIDRAFT_228548 [ATG13] --- LOTGIDRAFT_187630 [ATG101]
* LOTGIDRAFT_172080 [VMP1] -> LOTGIDRAFT_226844 [BECN]
* LOTGIDRAFT_226844 [BECN] -> LOTGIDRAFT_155891 [NRBF2]; LOTGIDRAFT_181298 [PIK3C3]/LOTGIDRAFT_194469 [PIK3C3]
* LOTGIDRAFT_155891 [NRBF2] -> LOTGIDRAFT_181298 [PIK3C3]/LOTGIDRAFT_194469 [PIK3C3]
* LOTGIDRAFT_181298 [PIK3C3]/LOTGIDRAFT_194469 [PIK3C3] -> 1-Phosphatidyl-D-myo-inositol (phosphorylation)
* LOTGIDRAFT_234926 [ATG14L] -> LOTGIDRAFT_155891 [NRBF2]
* LOTGIDRAFT_234926 [ATG14L] --- LOTGIDRAFT_226844 [BECN]
* LOTGIDRAFT_197758 [ATG2] --- LOTGIDRAFT_185236 [WIPI1_2]/LOTGIDRAFT_185244 [WDR45]/LOTGIDRAFT_205870 [WDR45]
* LOTGIDRAFT_185236 [WIPI1_2]/LOTGIDRAFT_185244 [WDR45]/LOTGIDRAFT_205870 [WDR45] -> LOTGIDRAFT_120226 [ATG16L1]
* LOTGIDRAFT_152422 [DEPTOR] -| LOTGIDRAFT_214800 [MTOR]
* LOTGIDRAFT_105441 [TBK1] group (LOTGIDRAFT_105441 [TBK1], LOTGIDRAFT_168021 [TBK1], LOTGIDRAFT_171984 [TBK1], LOTGIDRAFT_175137 [TBK1]) -> LOTGIDRAFT_232675 [SMCR8] (phosphorylation)
* the complex of LOTGIDRAFT_232306 [C9ORF72] + LOTGIDRAFT_232675 [SMCR8] -> LOTGIDRAFT_204153 [RAB8A]/LOTGIDRAFT_199507 [RAB39B]
* LOTGIDRAFT_204153 [RAB8A]/LOTGIDRAFT_199507 [RAB39B] --- GDP
* LOTGIDRAFT_204153 [RAB8A]/LOTGIDRAFT_199507 [RAB39B] --- GTP
* LOTGIDRAFT_201174 [RAB1A] -> LOTGIDRAFT_232306 [C9ORF72]
* LOTGIDRAFT_232306 [C9ORF72] --- LOTGIDRAFT_117004 [ULK2]; LOTGIDRAFT_228548 [ATG13]
* LOTGIDRAFT_133221 [HIF1A] -> LOTGIDRAFT_205439 [BNIP3] (indirect effect)
* LOTGIDRAFT_205439 [BNIP3] -| LOTGIDRAFT_212557 [RHEB]; LOTGIDRAFT_198249 [BCL2L1]
* LOTGIDRAFT_198249 [BCL2L1] -| LOTGIDRAFT_226844 [BECN]
* the complex of LOTGIDRAFT_227198 [RRAGA_B]/LOTGIDRAFT_60934 [RRAGA_B] + LOTGIDRAFT_224404 [RRAGC_D] -> the complex of LOTGIDRAFT_230228 [RAPTOR] + LOTGIDRAFT_152422 [DEPTOR] + LOTGIDRAFT_214800 [MTOR] + LOTGIDRAFT_231573 [AKT1S1] + LOTGIDRAFT_212084 [MLST8]
* LOTGIDRAFT_212084 [MLST8] --- LOTGIDRAFT_214800 [MTOR]
* LOTGIDRAFT_208293 [STK11] -> LOTGIDRAFT_154410 [PRKAA]/LOTGIDRAFT_233053 [PRKAA] (phosphorylation)
* LOTGIDRAFT_154410 [PRKAA]/LOTGIDRAFT_233053 [PRKAA] -> LOTGIDRAFT_61259 [TSC2] (phosphorylation)
* LOTGIDRAFT_154410 [PRKAA]/LOTGIDRAFT_233053 [PRKAA] -| LOTGIDRAFT_230228 [RAPTOR] (phosphorylation)
* LOTGIDRAFT_230228 [RAPTOR] --- LOTGIDRAFT_214800 [MTOR]
* LOTGIDRAFT_104050 [CAMKK2] -> LOTGIDRAFT_154410 [PRKAA]/LOTGIDRAFT_233053 [PRKAA] (phosphorylation)
* LOTGIDRAFT_217017 [MAP3K7] -> LOTGIDRAFT_154410 [PRKAA]/LOTGIDRAFT_233053 [PRKAA] (phosphorylation)
* LOTGIDRAFT_190501 [PKA] -| LOTGIDRAFT_154410 [PRKAA]/LOTGIDRAFT_233053 [PRKAA]; LOTGIDRAFT_117004 [ULK2]; LOTGIDRAFT_228548 [ATG13]; LOTGIDRAFT_182626 [GABARAP] group (LOTGIDRAFT_182626 [GABARAP], LOTGIDRAFT_233504 [GABARAP], LOTGIDRAFT_181965 [MAP1LC], LOTGIDRAFT_194600 [MAP1LC]) (phosphorylation)
* LOTGIDRAFT_190501 [PKA] -> LOTGIDRAFT_231573 [AKT1S1] (phosphorylation)
* LOTGIDRAFT_231573 [AKT1S1] -| LOTGIDRAFT_214800 [MTOR]; LOTGIDRAFT_230228 [RAPTOR]
* LOTGIDRAFT_154170 [TRAF6]/LOTGIDRAFT_208992 [TRAF6] -> LOTGIDRAFT_117004 [ULK2] (ubiquitination)
* LOTGIDRAFT_225144 [STX17] -> LOTGIDRAFT_234926 [ATG14L]
* LOTGIDRAFT_126056 [SUPT20H] -> LOTGIDRAFT_137839 [ATG9]
* LOTGIDRAFT_130216 [SH3GLB1] -> LOTGIDRAFT_158830 [UVRAG]; LOTGIDRAFT_137839 [ATG9]
* LOTGIDRAFT_158830 [UVRAG] -| LOTGIDRAFT_234926 [ATG14L] (indirect effect)
* LOTGIDRAFT_158830 [UVRAG] -> LOTGIDRAFT_226844 [BECN]
* LOTGIDRAFT_108604 [ERN1] -> LOTGIDRAFT_130390 [JNK] (indirect effect)
* LOTGIDRAFT_130390 [JNK] -| LOTGIDRAFT_198249 [BCL2L1] (phosphorylation)
* LOTGIDRAFT_119057 [EIF2AK4] -> LOTGIDRAFT_205563 [EIF2S1] (phosphorylation)
* LOTGIDRAFT_216599 [DAPK] -> LOTGIDRAFT_226844 [BECN] (phosphorylation)
* LOTGIDRAFT_200052 [HMGB1] -> LOTGIDRAFT_226844 [BECN]
* LOTGIDRAFT_132962 [PIK3R4] -> LOTGIDRAFT_181298 [PIK3C3]/LOTGIDRAFT_194469 [PIK3C3]
* LOTGIDRAFT_81473 [MTMR3_4] -| 1-Phosphatidyl-1D-myo-inositol 3-phosphate (dephosphorylation)
* 1-Phosphatidyl-1D-myo-inositol 3-phosphate -> LOTGIDRAFT_185236 [WIPI1_2]/LOTGIDRAFT_185244 [WDR45]/LOTGIDRAFT_205870 [WDR45]; LOTGIDRAFT_117073 [ZFYVE1]
* LOTGIDRAFT_173287 [MTMR14] -| 1-Phosphatidyl-1D-myo-inositol 3-phosphate (dephosphorylation)
* LOTGIDRAFT_116619 [ATG7] -> LOTGIDRAFT_106494 [ATG12]; LOTGIDRAFT_182626 [GABARAP] group
* LOTGIDRAFT_106494 [ATG12] --- LOTGIDRAFT_203132 [ATG5]
* LOTGIDRAFT_67210 [ATG10L] -> LOTGIDRAFT_106494 [ATG12]
* LOTGIDRAFT_120226 [ATG16L1] --- the complex of LOTGIDRAFT_203132 [ATG5] + LOTGIDRAFT_106494 [ATG12]
* LOTGIDRAFT_223895 [RAB33B] -> LOTGIDRAFT_120226 [ATG16L1]
* the complex of LOTGIDRAFT_106494 [ATG12] + LOTGIDRAFT_203132 [ATG5] + LOTGIDRAFT_120226 [ATG16L1] -> LOTGIDRAFT_116221 [ATG3]
* the complex of LOTGIDRAFT_106494 [ATG12] + LOTGIDRAFT_203132 [ATG5] + LOTGIDRAFT_120226 [ATG16L1] -> LOTGIDRAFT_182626 [GABARAP] group (indirect effect)
* LOTGIDRAFT_116221 [ATG3] -> LOTGIDRAFT_182626 [GABARAP] group
* LOTGIDRAFT_118175 [ATG4]/LOTGIDRAFT_187088 [ATG4] -> LOTGIDRAFT_182626 [GABARAP] group
* Phosphatidylethanolamine --- LOTGIDRAFT_182626 [GABARAP] group
* LOTGIDRAFT_182626 [GABARAP] group --- LOTGIDRAFT_238739 [NBR1]/LOTGIDRAFT_58591 [TAX1BP1]/LOTGIDRAFT_154132 [WDFY3]
* LOTGIDRAFT_238739 [NBR1]/LOTGIDRAFT_58591 [TAX1BP1]/LOTGIDRAFT_154132 [WDFY3] --- LOTGIDRAFT_104946 [RP-L40e] group (LOTGIDRAFT_104946 [RP-L40e], LOTGIDRAFT_80461 [RP-L40e], LOTGIDRAFT_162671 [UBB_C], LOTGIDRAFT_233138 [UBB_C], LOTGIDRAFT_234561 [UBB_C])
* LOTGIDRAFT_225144 [STX17] --- LOTGIDRAFT_237114 [SNAP29]
* LOTGIDRAFT_206537 [YKT6] --- LOTGIDRAFT_237114 [SNAP29]
* LOTGIDRAFT_182626 [GABARAP] group --- LOTGIDRAFT_228859 [EPG5]; LOTGIDRAFT_236498 [PLEKHM1]; LOTGIDRAFT_182193 [VPS11] group (LOTGIDRAFT_182193 [VPS11], LOTGIDRAFT_115951 [VPS16], LOTGIDRAFT_214111 [VPS18], LOTGIDRAFT_209143 [VPS33A], LOTGIDRAFT_200189 [VPS39], LOTGIDRAFT_126722 [VPS41]); LOTGIDRAFT_143194 [GORASP]
* LOTGIDRAFT_228859 [EPG5] --- LOTGIDRAFT_223383 [RAB7A]
* LOTGIDRAFT_143194 [GORASP] --- LOTGIDRAFT_239003 [LAMP1_2]
* LOTGIDRAFT_182193 [VPS11] group --- LOTGIDRAFT_223383 [RAB7A]
* LOTGIDRAFT_236498 [PLEKHM1] --- LOTGIDRAFT_223383 [RAB7A]

## Genes
* LOTGIDRAFT_232734: hypothetical protein [K04526]
* LOTGIDRAFT_179045: hypothetical protein [K00922; EC 2.7.1.153]
* LOTGIDRAFT_205708: hypothetical protein [K00922; EC 2.7.1.153]
* LOTGIDRAFT_230612: hypothetical protein [K02649]
* LOTGIDRAFT_111786: hypothetical protein [K06276; EC 2.7.11.1]
* LOTGIDRAFT_195725: hypothetical protein [K01110; EC 3.1.3.16, 3.1.3.48, 3.1.3.67]
* LOTGIDRAFT_104408: hypothetical protein [K07827]
* LOTGIDRAFT_207643: hypothetical protein [K07827]
* LOTGIDRAFT_126707: hypothetical protein [K07831]
* LOTGIDRAFT_107327: hypothetical protein [K07830]
* LOTGIDRAFT_132393: hypothetical protein [K04368; EC 2.7.12.2]
* LOTGIDRAFT_231535: hypothetical protein [K04371; EC 2.7.11.24]
* LOTGIDRAFT_133221: hypothetical protein [K08268]
* LOTGIDRAFT_61259: hypothetical protein [K07207]
* LOTGIDRAFT_205439: hypothetical protein [K15464]
* LOTGIDRAFT_212557: hypothetical protein [K07208]
* LOTGIDRAFT_230228: hypothetical protein [K07204]
* LOTGIDRAFT_152422: hypothetical protein [K20402]
* LOTGIDRAFT_214800: hypothetical protein [K07203; EC 2.7.11.1]
* LOTGIDRAFT_231573: hypothetical protein [K16184]
* LOTGIDRAFT_212084: hypothetical protein [K08266]
* LOTGIDRAFT_134650: hypothetical protein [K04688; EC 2.7.11.1]
* LOTGIDRAFT_232515: hypothetical protein [K17606]
* LOTGIDRAFT_184125: hypothetical protein [K04382; EC 3.1.3.16]
* LOTGIDRAFT_117004: hypothetical protein [K08269; EC 2.7.11.1]
* LOTGIDRAFT_228548: hypothetical protein [K08331]
* LOTGIDRAFT_187630: hypothetical protein [K19730]
* LOTGIDRAFT_197758: hypothetical protein [K17906]
* LOTGIDRAFT_185236: hypothetical protein [K17908]
* LOTGIDRAFT_185244: hypothetical protein [K22991]
* LOTGIDRAFT_205870: hypothetical protein [K22991]
* LOTGIDRAFT_137839: hypothetical protein [K17907]
* LOTGIDRAFT_126056: hypothetical protein [K21245]
* LOTGIDRAFT_232675: hypothetical protein [K23611]
* LOTGIDRAFT_232306: hypothetical protein [K23609]
* LOTGIDRAFT_204153: hypothetical protein [K07901]
* LOTGIDRAFT_199507: hypothetical protein [K07925]
* LOTGIDRAFT_105441: hypothetical protein [K05410; EC 2.7.11.10]
* LOTGIDRAFT_168021: hypothetical protein [K05410; EC 2.7.11.10]
* LOTGIDRAFT_171984: hypothetical protein [K05410; EC 2.7.11.10]
* LOTGIDRAFT_175137: hypothetical protein [K05410; EC 2.7.11.10]
* LOTGIDRAFT_201174: hypothetical protein [K07874]
* LOTGIDRAFT_227198: hypothetical protein [K16185]
* LOTGIDRAFT_60934: hypothetical protein [K16185]
* LOTGIDRAFT_224404: hypothetical protein [K16186]
* LOTGIDRAFT_208293: hypothetical protein [K07298; EC 2.7.11.1]
* LOTGIDRAFT_154410: hypothetical protein [K07198; EC 2.7.11.31]
* LOTGIDRAFT_233053: hypothetical protein [K07198; EC 2.7.11.31]
* LOTGIDRAFT_190501: hypothetical protein [K04345; EC 2.7.11.11]
* LOTGIDRAFT_130390: hypothetical protein [K04440; EC 2.7.11.24]
* LOTGIDRAFT_198249: hypothetical protein [K04570]
* LOTGIDRAFT_226844: hypothetical protein [K08334]
* LOTGIDRAFT_155891: hypothetical protein [K21246]
* LOTGIDRAFT_132962: hypothetical protein [K08333; EC 2.7.11.1]
* LOTGIDRAFT_181298: hypothetical protein [K00914; EC 2.7.1.137]
* LOTGIDRAFT_194469: hypothetical protein [K00914; EC 2.7.1.137]
* LOTGIDRAFT_234926: hypothetical protein [K17889]
* LOTGIDRAFT_154170: hypothetical protein [K03175; EC 2.3.2.27]
* LOTGIDRAFT_208992: hypothetical protein [K03175; EC 2.3.2.27]
* LOTGIDRAFT_172080: hypothetical protein [K21248]
* LOTGIDRAFT_225144: hypothetical protein [K08491]
* LOTGIDRAFT_158830: hypothetical protein [K21249]
* LOTGIDRAFT_130216: hypothetical protein [K11248]
* LOTGIDRAFT_104050: hypothetical protein [K07359; EC 2.7.11.17]
* LOTGIDRAFT_217017: hypothetical protein [K04427; EC 2.7.11.25]
* LOTGIDRAFT_108604: hypothetical protein [K08852; EC 2.7.11.1, 3.1.26.-]
* LOTGIDRAFT_216599: hypothetical protein [K08803; EC 2.7.11.1]
* LOTGIDRAFT_200052: hypothetical protein [K10802]
* LOTGIDRAFT_119057: hypothetical protein [K16196; EC 2.7.11.1]
* LOTGIDRAFT_205563: hypothetical protein [K03237]
* LOTGIDRAFT_81473: hypothetical protein [K18082; EC 3.1.3.48, 3.1.3.64, 3.1.3.95]
* LOTGIDRAFT_173287: hypothetical protein [K18086; EC 3.1.3.64, 3.1.3.95]
* LOTGIDRAFT_117073: hypothetical protein [K17603]
* LOTGIDRAFT_106494: hypothetical protein [K08336]
* LOTGIDRAFT_203132: hypothetical protein [K08339]
* LOTGIDRAFT_120226: hypothetical protein [K17890]
* LOTGIDRAFT_116619: hypothetical protein [K08337]
* LOTGIDRAFT_67210: hypothetical protein [K17888]
* LOTGIDRAFT_116221: hypothetical protein [K08343]
* LOTGIDRAFT_223895: hypothetical protein [K07920]
* LOTGIDRAFT_182626: hypothetical protein [K08341]
* LOTGIDRAFT_233504: hypothetical protein [K08341]
* LOTGIDRAFT_181965: hypothetical protein [K10435]
* LOTGIDRAFT_194600: hypothetical protein [K10435]
* LOTGIDRAFT_118175: hypothetical protein [K08342; EC 3.4.22.-]
* LOTGIDRAFT_187088: hypothetical protein [K08342; EC 3.4.22.-]
* LOTGIDRAFT_238739: hypothetical protein [K17987]
* LOTGIDRAFT_58591: hypothetical protein [K21347]
* LOTGIDRAFT_154132: hypothetical protein [K22262]
* LOTGIDRAFT_104946: hypothetical protein [K02927]
* LOTGIDRAFT_80461: hypothetical protein [K02927]
* LOTGIDRAFT_162671: hypothetical protein [K08770]
* LOTGIDRAFT_233138: hypothetical protein [K08770]
* LOTGIDRAFT_234561: hypothetical protein [K08770]
* LOTGIDRAFT_237114: hypothetical protein [K08509]
* LOTGIDRAFT_206537: hypothetical protein [K08516]
* LOTGIDRAFT_228859: hypothetical protein [K23883]
* LOTGIDRAFT_236498: hypothetical protein [K23282]
* LOTGIDRAFT_182193: hypothetical protein [K20179]
* LOTGIDRAFT_115951: hypothetical protein [K20180]
* LOTGIDRAFT_214111: hypothetical protein [K20181]
* LOTGIDRAFT_209143: hypothetical protein [K20182]
* LOTGIDRAFT_200189: hypothetical protein [K20183]
* LOTGIDRAFT_126722: hypothetical protein [K20184]
* LOTGIDRAFT_143194: hypothetical protein [K26797]
* LOTGIDRAFT_223383: hypothetical protein [K07897; EC 3.6.5.2]
* LOTGIDRAFT_239003: hypothetical protein [K06528]
* LOTGIDRAFT_173095: hypothetical protein [K01379; EC 3.4.23.5]
* LOTGIDRAFT_176001: hypothetical protein [K01379; EC 3.4.23.5]
* LOTGIDRAFT_117223: hypothetical protein [K01365; EC 3.4.22.15]
* LOTGIDRAFT_133240: hypothetical protein [K01365; EC 3.4.22.15]
* LOTGIDRAFT_141753: hypothetical protein [K01365; EC 3.4.22.15]
* LOTGIDRAFT_189728: hypothetical protein [K01365; EC 3.4.22.15]
* LOTGIDRAFT_204652: hypothetical protein [K01365; EC 3.4.22.15]
* LOTGIDRAFT_208974: hypothetical protein [K01365; EC 3.4.22.15]
* LOTGIDRAFT_221163: hypothetical protein [K01365; EC 3.4.22.15]
* LOTGIDRAFT_197490: hypothetical protein [K01363; EC 3.4.22.1]
